# OPUNC05G19220 targets (part 2 of 6)

Organism: Oryza punctata
Source: PlantRegMap
Method: promoter scan with the factor's binding motif, no further support

Genes with the motif in their promoter, continued:
OPUNC05G17230, OPUNC05G11400, OPUNC01G27460, OPUNC03G17690, OPUNC07G16070, OPUNC05G21800, OPUNC12G15480, OPUNC06G03690, OPUNC09G03930, OPUNC11G10140, OPUNC07G01740, OPUNC01G21400, OPUNC07G22590, OPUNC08G21950, OPUNC06G06340, OPUNC02G23180, OPUNC01G36400, OPUNC07G03350, OPUNC04G19270, OPUNC04G22820, OPUNC04G10900, OPUNC02G04290, OPUNC10G11370, OPUNC07G07630, OPUNC04G24870,
OPUNC05G10310, OPUNC04G19800, OPUNC02G18560, OPUNC08G01950, OPUNC07G18560, OPUNC12G10890, OPUNC03G18850, OPUNC03G36510, OPUNC11G14510, OPUNC03G35210, OPUNC12G11040, OPUNC03G08450, OPUNC05G19610, OPUNC01G19160, OPUNC03G30570, OPUNC12G01670, OPUNC04G21520, OPUNC12G15120, OPUNC04G07940, OPUNC10G07980, OPUNC03G35880, OPUNC09G06450, OPUNC03G06510, OPUNC10G16320, OPUNC09G16350,
OPUNC06G08840, OPUNC02G31250, OPUNC05G21080, OPUNC01G11350, OPUNC02G12140, OPUNC04G20850, OPUNC11G00680, OPUNC08G16870, OPUNC06G12840, OPUNC08G03070, COQ3, OPUNC12G16640, OPUNC03G13720, OPUNC03G15700, OPUNC02G04620, OPUNC07G21560, OPUNC04G23810, OPUNC01G41950, OPUNC03G01330, OPUNC03G26740, OPUNC04G15630, OPUNC06G02690, OPUNC03G18400, OPUNC03G29820, OPUNC03G26770,
OPUNC04G10910, OPUNC05G17570, OPUNC10G01490, OPUNC11G05530, OPUNC06G07520, OPUNC05G25020, OPUNC10G17770, OPUNC04G00820, OPUNC05G09910, OPUNC10G14610, OPUNC01G22550, OPUNC11G06880, OPUNC03G03200, OPUNC03G18960, OPUNC10G17020, OPUNC03G02480, OPUNC11G19230, OPUNC01G19180, OPUNC06G02470, OPUNC05G25680, OPUNC05G12570, OPUNC10G07090, OPUNC05G13840, OPUNC12G00650, OPUNC09G11530,
OPUNC01G31460, OPUNC01G03350, OPUNC08G16950, OPUNC08G19320, OPUNC09G15350, OPUNC05G21280, OPUNC02G04340, OPUNC06G22240, OPUNC02G02850, OPUNC03G17180, OPUNC10G13100, OPUNC01G05370, OPUNC08G19470, OPUNC02G07130, OPUNC01G08700, OPUNC07G20110, OPUNC01G31320, OPUNC01G13750, OPUNC11G07180, OPUNC03G22680, OPUNC02G05840, OPUNC04G23600, OPUNC05G18360, OPUNC02G15160, OPUNC04G07590,
OPUNC01G35300, OPUNC11G12780, OPUNC06G19100, OPUNC04G00670, OPUNC10G08900, OPUNC06G04120, OPUNC06G03680, OPUNC12G00010, OPUNC04G16270, OPUNC01G36080, OPUNC08G01590, OPUNC05G13000, OPUNC06G01510, OPUNC07G24470, OPUNC09G14100, OPUNC01G02650, OPUNC03G22460, OPUNC01G10120, OPUNC01G08830, OPUNC01G39550, OPUNC09G12850, OPUNC07G25780, OPUNC01G44240, OPUNC03G21270, OPUNC09G11680,
OPUNC09G06720, OPUNC03G31900, OPUNC07G15130, OPUNC07G05200, OPUNC02G25360, OPUNC12G06680, OPUNC10G12700, OPUNC11G04900, OPUNC04G21510, OPUNC07G20800, OPUNC01G22860, OPUNC09G13860, OPUNC04G05120, OPUNC01G43330, OPUNC01G17930, OPUNC05G18720, OPUNC02G19220, OPUNC01G08630, OPUNC10G14710, OPUNC03G29280, OPUNC05G21190, OPUNC08G06350, EPlOPUG00000001508, OPUNC09G00340, OPUNC07G21090,
OPUNC12G17390, OPUNC02G24880, OPUNC08G13230, OPUNC07G23530, OPUNC03G38420, OPUNC02G20830, EPlOPUG00000003449, EPlOPUG00000004377, OPUNC08G16260, OPUNC02G10940, OPUNC09G04220, OPUNC05G09060, OPUNC05G08990, OPUNC05G03500, OPUNC02G13110, OPUNC04G10480, OPUNC08G15430, OPUNC01G28890, OPUNC07G20870, OPUNC06G03190, OPUNC09G15310, OPUNC06G04760, OPUNC06G07920, OPUNC11G04230, OPUNC04G18640,
OPUNC09G10140, OPUNC01G21540, OPUNC12G13120, OPUNC09G02580, OPUNC01G39980, OPUNC03G10890, OPUNC02G22930, OPUNC01G40850, OPUNC04G08520, OPUNC10G13550, OPUNC05G17540, EPlOPUG00000002607, OPUNC03G26630, OPUNC04G22320, OPUNC01G25440, OPUNC07G12500, OPUNC01G22820, OPUNC03G30460, OPUNC08G19680, OPUNC06G16360, OPUNC09G14850, OPUNC11G02540, OPUNC11G09280, OPUNC10G07060, OPUNC09G01930,
OPUNC02G02680, OPUNC05G24760, OPUNC11G16770, EPlOPUG00000003483, OPUNC02G14480, OPUNC03G20330, OPUNC01G43480, OPUNC06G20260, OPUNC07G12660, OPUNC11G12240, OPUNC09G09510, OPUNC05G03610, OPUNC02G28950, OPUNC11G13520, OPUNC02G12630, OPUNC06G05690, OPUNC09G11550, OPUNC02G17420, OPUNC06G19450, OPUNC03G31350, OPUNC11G18850, OPUNC03G34010, OPUNC04G24930, OPUNC03G31990, OPUNC01G21530,
OPUNC06G20870, OPUNC01G08410, OPUNC03G16450, OPUNC05G05340, OPUNC04G21170, OPUNC01G17900, EPlOPUG00000001082, OPUNC02G21840, OPUNC09G14240, OPUNC03G17010, OPUNC03G09450, OPUNC10G16400, OPUNC05G03350, OPUNC10G16120, OPUNC04G02160, OPUNC03G10820, EPlOPUG00000000161, OPUNC05G11290, OPUNC01G07250, OPUNC07G03210, OPUNC05G23960, OPUNC10G03230, OPUNC04G17210, OPUNC07G06330, OPUNC01G32400,
OPUNC04G12970, OPUNC10G13540, OPUNC01G35790, OPUNC08G09790, OPUNC02G06330, OPUNC07G13030, OPUNC12G16820, OPUNC06G20350, EPlOPUG00000001296, OPUNC08G15590, OPUNC10G07810, OPUNC11G06700, OPUNC04G23510, EPlOPUG00000004406, OPUNC04G14620, OPUNC07G03260, OPUNC06G16700, OPUNC05G16910, OPUNC06G18970, OPUNC01G33230, OPUNC03G07030, OPUNC03G01580, OPUNC05G00940, OPUNC10G06590, OPUNC04G01470,
OPUNC04G02600, OPUNC08G11800, OPUNC05G00620, OPUNC03G00820, OPUNC01G18760, OPUNC10G04080, OPUNC06G12540, OPUNC02G28310, OPUNC10G00430, OPUNC03G25940, OPUNC02G14130, OPUNC09G04930, OPUNC12G13940, OPUNC03G14120, OPUNC03G31020, OPUNC03G20450, OPUNC03G37340, OPUNC02G20730, OPUNC02G32240, OPUNC05G23890, OPUNC04G04440, OPUNC03G29890, OPUNC07G24450, OPUNC02G04980, OPUNC01G16740,
OPUNC04G27590, OPUNC10G03110, OPUNC08G20000, OPUNC01G34310, OPUNC08G02600, OPUNC11G03600, OPUNC09G12600, OPUNC03G36570, OPUNC03G13690, OPUNC02G18850, OPUNC03G13370, OPUNC03G01380, OPUNC05G19060, OPUNC09G04910, OPUNC01G04590, OPUNC01G29170, OPUNC01G11860, OPUNC02G28070, OPUNC03G34110, OPUNC05G17920, OPUNC05G00880, OPUNC02G33160, OPUNC03G33810, OPUNC07G13660, OPUNC03G35360,
OPUNC03G06570, OPUNC03G31340, OPUNC01G23870, OPUNC07G04720, OPUNC07G18090, OPUNC05G23130, OPUNC10G03450, OPUNC04G06550, OPUNC07G25490, OPUNC03G30910, OPUNC06G07850, OPUNC11G10180, OPUNC03G00090, OPUNC01G35540, OPUNC04G07710, OPUNC04G11030, OPUNC02G06680, OPUNC11G15260, OPUNC04G28360, OPUNC04G11780, OPUNC02G04510, OPUNC10G11800, OPUNC05G21170, OPUNC01G36770, OPUNC10G10800,
OPUNC07G16300, OPUNC02G06260, OPUNC11G15430, OPUNC02G21800, OPUNC07G21350, OPUNC03G33860, OPUNC12G11520, OPUNC03G28280, OPUNC04G10660, OPUNC03G26180, OPUNC01G30280, OPUNC02G27680, OPUNC07G01270, OPUNC11G06360, OPUNC08G15630, OPUNC06G01310, OPUNC02G22410, OPUNC07G00900, OPUNC12G08870, OPUNC06G20160, OPUNC03G35760, OPUNC02G02270, OPUNC12G11830, OPUNC12G07680, OPUNC06G01500,
OPUNC07G15920, OPUNC12G15340, OPUNC06G00440, OPUNC05G01940, OPUNC05G08920, OPUNC06G08810, OPUNC05G02570, OPUNC04G20370, OPUNC11G11580, OPUNC04G02720, OPUNC05G18210, OPUNC02G30750, OPUNC07G13740, OPUNC11G20060, OPUNC01G03580, OPUNC11G08050, OPUNC10G00260, OPUNC01G26910, OPUNC12G05190, OPUNC01G42420, OPUNC03G33140, OPUNC04G10260, OPUNC11G05150, OPUNC07G23690, OPUNC03G22780,
OPUNC10G15420, OPUNC12G02190, OPUNC09G13690, OPUNC02G26880, OPUNC03G31090, OPUNC07G17270, OPUNC09G13360, OPUNC01G35810, OPUNC05G04230, OPUNC03G26990, OPUNC05G03300, OPUNC07G01900, OPUNC03G30170, OPUNC10G16370, OPUNC02G35040, OPUNC10G02340, OPUNC01G42240, OPUNC05G25650, OPUNC10G18240, OPUNC03G35160, OPUNC03G02490, EPlOPUG00000002059, OPUNC03G04850, OPUNC07G19140, OPUNC10G04390,
EPlOPUG00000004758, OPUNC10G13350, OPUNC09G08980, OPUNC08G20770, OPUNC08G20040, OPUNC07G06860, OPUNC11G01900, OPUNC01G27290, OPUNC02G01350, OPUNC10G07670, OPUNC02G15760, OPUNC12G15180, OPUNC05G11020, OPUNC06G04540, OPUNC05G17080, OPUNC10G02000, OPUNC07G00720, OPUNC01G31250, OPUNC01G35830, OPUNC03G00710, OPUNC12G04950, OPUNC09G04990, OPUNC03G25390, OPUNC06G05180, OPUNC12G11120,
OPUNC01G07300, OPUNC07G22470, OPUNC08G17550, EPlOPUG00000000904, OPUNC04G08790, OPUNC03G33200, RBCS, OPUNC12G14100, OPUNC12G02840, OPUNC01G17630, OPUNC10G08370, OPUNC01G30180, OPUNC03G07870, OPUNC09G06740, OPUNC06G20230, OPUNC05G24060, OPUNC05G14870, OPUNC12G04700, OPUNC06G05530, OPUNC02G00920, OPUNC05G23220, OPUNC04G08580, OPUNC02G02280, OPUNC05G12670, OPUNC07G03810,
OPUNC04G01920, OPUNC02G32190, OPUNC01G15340, OPUNC06G21620, EPlOPUG00000000890, OPUNC01G36030, OPUNC06G02620, OPUNC01G38660, OPUNC01G06030, OPUNC03G36490, OPUNC02G35640, OPUNC02G20240, OPUNC07G14760, OPUNC01G28730, OPUNC03G23520, OPUNC03G13380, OPUNC05G12320, OPUNC12G05170, OPUNC02G27710, OPUNC02G24310, OPUNC10G13750, OPUNC07G00710, OPUNC05G24650, EPlOPUG00000002605, OPUNC05G06080,
OPUNC11G17430, OPUNC02G02410, OPUNC03G20730, OPUNC02G30340, OPUNC01G21410, OPUNC02G33430, OPUNC02G04200, OPUNC05G19100, OPUNC05G01130, OPUNC04G11540, OPUNC08G20150, EPlOPUG00000003652, OPUNC03G30620, OPUNC02G04180, OPUNC01G30290, OPUNC04G14280, OPUNC05G18310, OPUNC08G00960, OPUNC09G16060, OPUNC06G04090, OPUNC01G08890, OPUNC02G03290, OPUNC03G26370, OPUNC08G08830, OPUNC10G14070,
OPUNC07G02410, OPUNC12G18430, OPUNC12G00300, OPUNC01G19450, OPUNC12G11620, OPUNC01G10790, EPlOPUG00000003940, OPUNC06G23910, OPUNC12G11600, OPUNC01G05350, OPUNC02G00330, OPUNC09G11800, OPUNC04G08350, OPUNC02G06090, OPUNC02G09870, OPUNC06G08960, OPUNC08G00060, OPUNC09G03340, OPUNC10G06120, OPUNC01G41500, OPUNC12G07710, OPUNC04G22360, OPUNC12G16570, OPUNC06G00920, OPUNC08G15720,
OPUNC07G19430, OPUNC11G12260, OPUNC03G03310, OPUNC06G06780, OPUNC04G28490, OPUNC11G13440, OPUNC08G07760, OPUNC02G02960, OPUNC12G11940, OPUNC08G05660, OPUNC12G10070, EPlOPUG00000003948, OPUNC06G18200, OPUNC05G10720, OPUNC03G11650, OPUNC04G25590, OPUNC06G04020, OPUNC01G06850, OPUNC10G07820, OPUNC04G21930, OPUNC01G01520, OPUNC04G23290, OPUNC05G22400, OPUNC06G19160, OPUNC04G05540,
OPUNC01G09170, OPUNC12G02120, OPUNC11G16070, OPUNC11G19260, OPUNC02G27080, OPUNC10G15050, OPUNC02G03280, OPUNC03G29340, OPUNC07G04960, OPUNC11G18760, OPUNC07G16860, OPUNC01G44820, OPUNC05G22470, EPlOPUG00000001336, OPUNC04G28290, OPUNC05G07970, OPUNC02G29260, OPUNC03G04560, OPUNC12G05750, OPUNC10G04480, OPUNC06G17010, OPUNC02G17120, OPUNC12G03640, OPUNC09G16550, OPUNC05G24490,
OPUNC06G05870, OPUNC04G19870, OPUNC01G15090, OPUNC11G04650, OPUNC06G16450, OPUNC02G11170, OPUNC12G17860, OPUNC03G25420, OPUNC04G15450, OPUNC01G32840, OPUNC05G12730, OPUNC09G06700, OPUNC01G40490, OPUNC03G04650, OPUNC12G09740, OPUNC11G17580, OPUNC04G17340, OPUNC10G05660, OPUNC07G13610, OPUNC03G11490, OPUNC10G17760, OPUNC07G18890, OPUNC04G11050, OPUNC02G14210, EPlOPUG00000005038,
OPUNC05G10730, OPUNC05G22310, OPUNC01G38100, OPUNC08G18240, OPUNC07G23480, OPUNC07G23230, OPUNC06G24630, OPUNC03G14830, OPUNC07G13830, OPUNC05G12310, OPUNC10G12140, OPUNC01G42770, OPUNC01G05180, OPUNC03G11370, OPUNC11G13730, OPUNC10G12310, OPUNC03G06120, OPUNC05G15410, EPlOPUG00000000992, OPUNC08G00850, OPUNC07G24010, OPUNC10G04750, OPUNC02G18430, OPUNC03G14460, OPUNC10G08220,
OPUNC07G05900, OPUNC05G23580, OPUNC03G28530, OPUNC10G06430, OPUNC03G18200, OPUNC11G10880, OPUNC02G00060, OPUNC09G10180, OPUNC01G20800, OPUNC05G00320, OPUNC01G16670, OPUNC06G14460, OPUNC04G11600, OPUNC09G18760, OPUNC06G03910, OPUNC01G07350, OPUNC08G01810, OPUNC04G22400, OPUNC03G30450, OPUNC11G06160, OPUNC09G08420, OPUNC02G01570, OPUNC02G21950, OPUNC06G13630, OPUNC11G05250,
OPUNC04G22840, OPUNC11G19550, OPUNC04G25190, OPUNC12G15100, OPUNC06G10150, OPUNC10G11190, OPUNC08G04740, OPUNC03G13010, OPUNC02G34560, OPUNC01G29240, OPUNC07G04180, OPUNC05G18850, OPUNC11G17040, OPUNC11G07920, OPUNC08G08370, OPUNC06G25870, OPUNC12G14870, OPUNC07G10000, OPUNC05G04300, EPlOPUG00000005036, OPUNC07G07450, OPUNC11G07640, OPUNC02G18040, OPUNC03G18710, OPUNC02G16290,
OPUNC03G30420, OPUNC06G18290, OPUNC12G12320, OPUNC07G00010, OPUNC09G00820, OPUNC05G07020, OPUNC07G02820, OPUNC04G27080, OPUNC02G31280, OPUNC04G00480, OPUNC12G16280, OPUNC05G24920, OPUNC06G12950, OPUNC02G19260, OPUNC01G28430, OPUNC12G07180, OPUNC02G32490, OPUNC06G10680, OPUNC04G11590, OPUNC02G32480, OPUNC05G06380, OPUNC03G38620, OPUNC12G08680, OPUNC03G27230, OPUNC08G20470,
OPUNC07G12790, OPUNC06G02320, OPUNC02G31720, OPUNC02G08340, OPUNC10G08350, OPUNC04G02370, OPUNC10G10850, OPUNC06G12230, OPUNC02G30200, OPUNC08G03610, OPUNC03G22660, OPUNC07G02920, OPUNC06G02260, OPUNC02G02610, OPUNC06G22640, OPUNC08G09040, OPUNC04G08140, OPUNC07G09130, OPUNC02G06610, OPUNC02G28760, OPUNC07G11450, OPUNC03G31160, EPlOPUG00000002587, OPUNC12G01850, OPUNC12G13520,
OPUNC01G00540, OPUNC04G08530, OPUNC01G03370, OPUNC06G05000, OPUNC09G17990, OPUNC08G11940, OPUNC09G07940, OPUNC02G23290, OPUNC08G21260, OPUNC04G19320, OPUNC02G15770, OPUNC07G19880, OPUNC01G20680, OPUNC01G13170, EPlOPUG00000002251, OPUNC01G09710, OPUNC03G25130, OPUNC04G08760, OPUNC06G16040, OPUNC09G08380, OPUNC03G12940, OPUNC11G04660, OPUNC03G01540, OPUNC10G09080, OPUNC12G02130,
OPUNC12G13080, OPUNC01G43250, OPUNC08G12590, OPUNC07G24930, OPUNC12G06200, OPUNC03G17480, OPUNC06G06070, OPUNC02G26000, OPUNC03G07060, OPUNC01G37670, OPUNC02G05480, EPlOPUG00000000190, OPUNC09G17250, OPUNC06G13240, OPUNC10G14840, OPUNC02G10960, OPUNC05G24580, OPUNC02G09210, EPlOPUG00000002072, EPlOPUG00000000619, OPUNC12G04110, OPUNC01G44730, OPUNC07G10710, OPUNC03G07920, OPUNC02G14160,
OPUNC03G36790, OPUNC01G02120, OPUNC03G19400, OPUNC04G20340, OPUNC04G21560, OPUNC11G03490, OPUNC12G08740, OPUNC04G08610, OPUNC02G33130, OPUNC09G00310, EPlOPUG00000003096, OPUNC01G06300, OPUNC04G26580, OPUNC03G00500, OPUNC06G20120, OPUNC10G11160, OPUNC07G05970, OPUNC10G08890, EPlOPUG00000001394, OPUNC03G13310, OPUNC07G21420, OPUNC03G31410, OPUNC07G22860, OPUNC07G22620, OPUNC11G14270,
OPUNC03G00050, OPUNC10G17440, OPUNC04G21410, OPUNC09G02550, EPlOPUG00000003236, OPUNC02G18200, OPUNC10G06250, OPUNC01G40350, OPUNC06G21100, OPUNC09G11250, OPUNC11G08840, OPUNC03G30050, OPUNC03G30390, OPUNC03G06540, OPUNC09G11840, OPUNC03G19950, OPUNC07G04730, OPUNC10G09110, EPlOPUG00000000014, OPUNC07G03830, OPUNC05G12920, OPUNC05G13240, OPUNC01G01210, OPUNC09G13290, OPUNC08G20200,
OPUNC08G09900, OPUNC08G16760, OPUNC06G15350, OPUNC10G15390, OPUNC10G09760, OPUNC07G12300, OPUNC02G05210, OPUNC01G44030, OPUNC03G19370, OPUNC07G12720, OPUNC04G00410, OPUNC03G29400, OPUNC05G24480, OPUNC09G08960, OPUNC01G34790, OPUNC03G31510, OPUNC08G17000, OPUNC07G04690, OPUNC05G08530, OPUNC03G19350, OPUNC03G16320, OPUNC05G07730, OPUNC09G07980, OPUNC05G23800, OPUNC01G26970,
OPUNC02G05290, OPUNC04G26430, OPUNC08G00200, OPUNC03G12200, OPUNC01G42720, EPlOPUG00000000062, OPUNC03G16140, OPUNC07G01890, OPUNC07G07190, OPUNC01G25900, EPlOPUG00000001303, OPUNC02G15510, OPUNC05G21290, OPUNC10G05840, OPUNC01G37740, OPUNC03G27210, OPUNC02G19360, OPUNC07G10090, OPUNC12G03830, OPUNC04G07970, OPUNC10G15480, OPUNC09G13020, OPUNC02G27940, OPUNC09G15980, OPUNC07G13040,
OPUNC05G16030, OPUNC02G02730, OPUNC05G20140, OPUNC12G04750, OPUNC05G17820, OPUNC12G04610, OPUNC01G05690, EPlOPUG00000002129, OPUNC05G01090, OPUNC06G24140, OPUNC04G11710, OPUNC04G00500, OPUNC10G03560, OPUNC03G35620, OPUNC07G18170, OPUNC03G35100, OPUNC06G11800, OPUNC02G18820, OPUNC07G05500, OPUNC06G03620, EPlOPUG00000003804, OPUNC01G38970, OPUNC08G13560, OPUNC01G43730, OPUNC05G05040,
OPUNC11G13920, OPUNC01G19840, OPUNC10G16790, OPUNC08G12410, OPUNC03G00100, OPUNC08G05930, OPUNC05G07190, OPUNC09G09550, OPUNC02G19230, OPUNC01G06070, OPUNC05G23000, OPUNC06G18790, OPUNC08G01790, OPUNC10G05750, OPUNC07G20810, OPUNC10G15710, OPUNC03G32580, OPUNC03G06680, OPUNC06G00320, OPUNC03G05120, OPUNC02G10540, OPUNC02G18330, OPUNC11G15280, OPUNC03G22960, OPUNC09G16310,
OPUNC05G14220, OPUNC03G25280, OPUNC07G19490, OPUNC04G07310, OPUNC06G12560, OPUNC08G01860, OPUNC04G23160, OPUNC05G23430, OPUNC12G07410, OPUNC04G05170, OPUNC01G15250, PU11, OPUNC10G12540, OPUNC12G12140, OPUNC09G01050, OPUNC08G16720, EPlOPUG00000002804, OPUNC03G35930, OPUNC07G06040, OPUNC12G01130, OPUNC01G31720, OPUNC03G22770, OPUNC04G24300, OPUNC12G13830, OPUNC10G13140,
OPUNC03G34590, OPUNC06G01200, OPUNC03G05250, OPUNC08G00430, OPUNC04G23770, OPUNC11G03060, OPUNC01G39540, OPUNC05G17530, OPUNC06G16250, OPUNC06G24730, OPUNC03G14260, OPUNC11G19190, OPUNC05G07390, OPUNC05G06980, OPUNC03G34460, OPUNC12G09170, OPUNC02G14670, OPUNC06G16510, OPUNC09G17000, OPUNC08G07880, OPUNC11G12720, OPUNC03G11130, OPUNC03G06180, OPUNC06G20420, OPUNC08G19190,
OPUNC04G19530, OPUNC01G37820, OPUNC10G13560, OPUNC11G17690, OPUNC01G27830, EPlOPUG00000005098, OPUNC03G08280, OPUNC04G22800, EPlOPUG00000002775, OPUNC08G04290, OPUNC01G41160, OPUNC01G09870, OPUNC03G08370, OPUNC07G04390, OPUNC07G16020, OPUNC06G07730, EPlOPUG00000001585, OPUNC12G02580, OPUNC04G00810, OPUNC11G02120, OPUNC02G22160, OPUNC09G16540, OPUNC01G22540, EPlOPUG00000002820, OPUNC11G08290,
OPUNC03G38810, OPUNC08G08540, OPUNC08G01980, OPUNC01G07590, OPUNC05G01860, OPUNC03G37860, OPUNC01G39480, OPUNC01G32280, OPUNC05G07290, OPUNC05G04460, OPUNC11G05690, OPUNC02G31800, OPUNC01G42650, OPUNC02G19400, OPUNC08G06410, OPUNC01G13490, OPUNC02G14710, OPUNC03G29520, OPUNC07G02680, OPUNC09G01530, OPUNC05G08240, OPUNC03G01170, OPUNC11G13420, OPUNC01G23800, OPUNC08G11210,
OPUNC07G05520, OPUNC06G21850, OPUNC02G31360, OPUNC05G03730, OPUNC05G09760, OPUNC06G17230, OPUNC05G06140, OPUNC11G12560, OPUNC01G16060, OPUNC01G26030, OPUNC12G10290, OPUNC04G00860, OPUNC03G10690, OPUNC06G08540, OPUNC05G10680, OPUNC07G08700, OPUNC03G21660, OPUNC02G00220, OPUNC06G23420, OPUNC06G17000, OPUNC03G00920, OPUNC07G22090, OPUNC07G13940, LIP1P, OPUNC12G04990,
OPUNC08G03700, OPUNC12G00160, OPUNC05G01680, OPUNC10G11000, OPUNC03G19980, OPUNC07G09110, OPUNC04G20610, OPUNC05G11280, OPUNC11G15270, EPlOPUG00000004060, OPUNC01G31660, OPUNC10G13410, OPUNC04G14780, OPUNC03G27700, OPUNC07G10960, OPUNC08G03970, OPUNC08G02420, OPUNC10G12320, EPlOPUG00000004182, OPUNC10G15780, OPUNC03G15420, OPUNC03G35680, OPUNC05G14840, OPUNC06G01950, OPUNC02G32470,
OPUNC02G21100, OPUNC03G03650, OPUNC03G23140, OPUNC02G33690, OPUNC03G02660, OPUNC05G22250, OPUNC01G39030, OPUNC05G25110, OPUNC02G18450, OPUNC02G01240, OPUNC07G10050, OPUNC06G04600, EPlOPUG00000003944, OPUNC08G07840, OPUNC02G33900, OPUNC06G03110, OPUNC07G11680, OPUNC12G14670, OPUNC03G36170, OPUNC03G30660, OPUNC07G16590, OPUNC10G13390, OPUNC08G14320, OPUNC12G06780, OPUNC01G41730,
OPUNC04G05140, OPUNC09G15710, OPUNC08G20190, OPUNC11G16340, OPUNC03G29760, OPUNC03G07560, OPUNC08G20490, OPUNC07G05840, OPUNC05G21860, OPUNC10G01990, OPUNC10G00870, OPUNC11G01350, OPUNC03G14560, OPUNC02G09370, OPUNC09G09070, OPUNC05G16070, OPUNC05G14970, OPUNC08G19000, OPUNC06G24510, OPUNC03G02450, OPUNC02G26130, OPUNC06G24450, OPUNC11G09900, OPUNC06G10700, OPUNC01G40270,
EPlOPUG00000004557, OPUNC12G16310, OPUNC05G23720, OPUNC03G16430, OPUNC01G17670, EPlOPUG00000002463, OPUNC03G12960, OPUNC04G04830, OPUNC02G08060, OPUNC08G13490, OPUNC01G25980, OPUNC11G06140, OPUNC12G04860, OPUNC11G11470, OPUNC07G20300, OPUNC09G10630, OPUNC10G03190, OPUNC09G16440, OPUNC02G19090, OPUNC09G06950, OPUNC02G07740, OPUNC04G17390, OPUNC07G02010, OPUNC09G15080, OPUNC03G34740,
OPUNC12G16030, OPUNC10G13340, OPUNC02G03430, OPUNC03G29410, OPUNC12G17600, OPUNC01G10320, OPUNC12G13570, EPlOPUG00000001234, OPUNC01G18740, OPUNC05G22180, OPUNC02G17210, OPUNC01G13880, OPUNC05G19970, OPUNC01G03740, OPUNC12G04530, OPUNC05G10820, OPUNC01G19350, OPUNC04G26660, EPlOPUG00000003648, OPUNC01G13240, OPUNC03G26610, OPUNC08G02830, OPUNC09G16390, OPUNC03G17870, OPUNC05G12850,
OPUNC05G23320, OPUNC03G06980, OPUNC01G39310, OPUNC08G19490, EPlOPUG00000003651, OPUNC10G05420, OPUNC01G15120, OPUNC07G11890, OPUNC03G28920, LSM5, OPUNC04G03980, OPUNC02G20200, OPUNC01G37760, OPUNC01G03320, OPUNC05G12900, OPUNC03G14180, OPUNC01G00750, OPUNC05G06020, OPUNC03G05920, OPUNC12G13180, OPUNC11G06040, OPUNC01G32540, OPUNC01G43360, OPUNC06G15840, OPUNC12G17580,
OPUNC01G03300, OPUNC05G24830, OPUNC10G10410, OPUNC03G16670, OPUNC07G02890, OPUNC06G19390, OPUNC10G18160, OPUNC03G31180, OPUNC04G25380, OPUNC07G20630, OPUNC05G20540, OPUNC07G02650, OPUNC04G23040, OPUNC05G04180, OPUNC09G11010, OPUNC08G13110, OPUNC01G21190, OPUNC01G41830, OPUNC11G08540, OPUNC03G12480, OPUNC08G20610, OPUNC08G19970, OPUNC05G18450, OPUNC03G12390, OPUNC11G13030,
OPUNC03G22070, OPUNC07G20930, OPUNC12G06820, OPUNC08G18870, OPUNC04G27280, OPUNC07G20540, OPUNC10G12460, OPUNC09G08290, OPUNC06G10750, OPUNC11G08100, OPUNC01G05500, OPUNC07G10220, OPUNC12G02340, OPUNC06G03340, OPUNC06G17180, OPUNC11G07630, OPUNC04G21970, OPUNC07G24070, OPUNC06G12130, OPUNC02G02360, OPUNC06G07350, OPUNC08G20540, OPUNC09G12080, OPUNC09G12330, OPUNC07G21970,
OPUNC07G02850, OPUNC06G00510, EPlOPUG00000000243, OPUNC08G09600, OPUNC10G16440, OPUNC02G01380, OPUNC03G26090, OPUNC09G10930, OPUNC08G17160, OPUNC01G16240, OPUNC02G11160, OPUNC03G19880, OPUNC02G07460, OPUNC02G00700, OPUNC07G09350, OPUNC09G01460, OPUNC10G08090, OPUNC01G33900, OPUNC07G07380, OPUNC06G02490, EPlOPUG00000000531, OPUNC03G32970, OPUNC03G00470, OPUNC03G29650, OPUNC11G14040,
OPUNC07G11620, OPUNC03G20660, OPUNC05G14760, OPUNC07G01070, OPUNC10G08520, OPUNC03G05900, OPUNC01G32230, OPUNC02G29920, OPUNC04G18070, OPUNC02G10550, OPUNC12G02730, OPUNC01G37310, OPUNC12G04620, OPUNC12G16190, OPUNC12G09480, OPUNC06G15410, OPUNC04G14980, OPUNC01G03120, OPUNC05G14980, MED4, OPUNC07G22600, OPUNC03G09760, OPUNC03G23750, OPUNC03G12970, OPUNC06G00250,
OPUNC04G25910, OPUNC11G13970, OPUNC03G37390, OPUNC07G13410, OPUNC09G06380, OPUNC07G03930, OPUNC08G00420, OPUNC02G06180, OPUNC08G02300, OPUNC01G37490, OPUNC03G02690, OPUNC11G10010, OPUNC01G10990, OPUNC09G13170, OPUNC03G19130, OPUNC05G12710, OPUNC03G31390, OPUNC04G08150, OPUNC12G00550, OPUNC01G01570, OPUNC04G13550, OPUNC08G16900, OPUNC06G06870, OPUNC03G27520, OPUNC02G07020,
OPUNC03G24060, OPUNC07G20330, OPUNC04G19760, OPUNC02G11570, OPUNC09G08710, OPUNC09G12060, OPUNC02G09110, OPUNC07G04640, OPUNC03G23120, OPUNC01G40200, OPUNC06G14770, OPUNC02G34200, OPUNC02G30780, OPUNC02G09000, OPUNC12G08630, OPUNC03G23590, OPUNC03G05090, OPUNC04G13010, OPUNC07G06700, OPUNC03G31270, EPlOPUG00000003877, EPlOPUG00000004403, OPUNC03G11180, OPUNC01G31160, OPUNC02G28850,
OPUNC03G15960, OPUNC03G16960, OPUNC02G28290, OPUNC01G00280, OPUNC07G17190, OPUNC11G12750, OPUNC02G25830, OPUNC07G21070, OPUNC07G22540, OPUNC02G06440, OPUNC09G10040, OPUNC08G06220, OPUNC07G21960, OPUNC11G13140, OPUNC12G06830, OPUNC03G11400, OPUNC11G18200, OPUNC05G17760, EPlOPUG00000003398, OPUNC02G21040, OPUNC06G08160, OPUNC01G15740, OPUNC01G02310, OPUNC12G05330, OPUNC04G00790,
OPUNC05G03760, OPUNC12G13980, OPUNC07G02570, OPUNC02G10330, OPUNC08G19420, OPUNC07G00530, OPUNC03G04240, OPUNC06G01740, OPUNC03G23900, OPUNC05G22900, OPUNC01G12130, OPUNC01G33310, OPUNC09G16760, OPUNC05G05760, OPUNC12G01870, OPUNC02G04730, OPUNC02G23460, OPUNC12G09310, OPUNC11G10280, EPlOPUG00000005173, EPlOPUG00000002470, OPUNC03G34700, OPUNC07G17910, OPUNC09G03890, OPUNC04G27750,
OPUNC08G08080, OPUNC01G42150, OPUNC04G06880, OPUNC03G08180, OPUNC01G26850, OPUNC06G15680, OPUNC02G07560, OPUNC01G03620, OPUNC07G20490, OPUNC04G28340, OPUNC07G23180, OPUNC03G29420, OPUNC02G20530, OPUNC09G08740, OPUNC11G17290, EPlOPUG00000002774, OPUNC02G12130, OPUNC02G20680, OPUNC04G15380, OPUNC07G01090, OPUNC05G00670, OPUNC07G00890, OPUNC08G20700, OPUNC08G21240, OPUNC05G24340,
OPUNC06G04750, OPUNC08G08250, OPUNC09G17020, OPUNC05G19240, OPUNC03G33050, OPUNC04G26070, OPUNC11G11320, OPUNC08G11830, OPUNC07G05580, OPUNC01G19610, OPUNC01G23390, OPUNC09G17620, OPUNC07G09730, OPUNC07G17000, OPUNC02G11690, OPUNC03G27950, OPUNC04G22200, OPUNC09G11510, OPUNC02G29880, OPUNC12G03090, OPUNC06G17930, OPUNC03G37260, OPUNC02G18410, OPUNC05G02490, OPUNC11G11560,
OPUNC10G16530, OPUNC05G04270, OPUNC08G13860, OPUNC03G26900, OPUNC04G12780, OPUNC09G15290, OPUNC08G10150, OPUNC04G14560, OPUNC01G04440, OPUNC02G09240, OPUNC02G26340, OPUNC08G14500, OPUNC04G00550, OPUNC04G14380, OPUNC07G01000, OPUNC07G14080, OPUNC02G25930, OPUNC01G35420, OPUNC04G27710, OPUNC05G20750, OPUNC06G01920, OPUNC08G02470, OPUNC09G07380, OPUNC01G38890, OP_Ba0089L24.9,
OPUNC08G18880, OPUNC12G18640, OPUNC03G19960, OPUNC12G07370, OPUNC04G08740, OPUNC07G09780, OPUNC01G36430, OPUNC02G06810, OPUNC04G06250, OPUNC02G01300, OPUNC11G03860, OPUNC06G23820, OPUNC01G36750, OPUNC03G07150, OPUNC06G23920, EPlOPUG00000000763, OPUNC08G20340, OPUNC10G03240, OPUNC06G00930, OPUNC01G04080, OPUNC02G05110, OPUNC01G35250, OPUNC03G25480, OPUNC02G01510, OPUNC07G21910,
OPUNC03G25270, OPUNC01G33620, OPUNC06G19500, OPUNC08G14280, OPUNC12G03390, OPUNC02G25100, OPUNC02G31340, OPUNC12G01410, OPUNC07G20710, OPUNC02G13030, OPUNC08G04780, OPUNC01G14000, OPUNC06G02600, OPUNC04G18080, OPUNC01G38370, OPUNC05G19780, OPUNC04G18480, OPUNC02G06920, OPUNC06G00850, OPUNC04G22590, OPUNC07G04820, OPUNC05G14200, OPUNC01G02820, OPUNC09G15640, EPlOPUG00000002964,
OPUNC10G06880, OPUNC09G00370, OPUNC12G09560, OPUNC03G20410, OPUNC12G14020, OPUNC01G02060, OPUNC10G13450, OPUNC01G37650, OPUNC01G37710, OPUNC10G10610, OPUNC11G03850, OPUNC01G08500, OPUNC08G04010, OPUNC08G00910, OPUNC06G05220, OPUNC01G16460, OPUNC02G34090, OPUNC07G13020, OPUNC03G37330, OPUNC04G06940, OPUNC03G34870, OPUNC06G00070, OPUNC06G12850, OPUNC05G08110, OPUNC11G04190,
OPUNC09G01010, OPUNC06G11150, OPUNC05G09320, OPUNC10G15110, OPUNC02G34340, OPUNC08G05850, OPUNC03G01200, OPUNC07G05530, OPUNC08G01830, OPUNC03G06130, OPUNC05G13220, OPUNC09G17470, OPUNC02G06150, OPUNC08G16590, OPUNC09G17780, OPUNC04G15250, OPUNC10G05250, OPUNC02G08380, OPUNC12G00670, OPUNC05G13060, OPUNC02G35120, OPUNC11G09060, OPUNC03G14210, OPUNC07G24020, OPUNC08G16430,
OPUNC03G00330, OPUNC07G09550, OPUNC09G10470, OPUNC08G20720, OPUNC08G01530, OPUNC10G03140, OPUNC01G37080, OPUNC06G05740, OPUNC04G22220, OPUNC11G11080, OPUNC02G00400, OPUNC12G16670, OPUNC05G07840, EPlOPUG00000003733, OPUNC02G26560, OPUNC09G01220, OPUNC03G25500, OPUNC01G03930, OPUNC11G00090, OPUNC01G10160, OPUNC07G09800, OPUNC08G00290, OPUNC06G09380, OPUNC10G07680, OPUNC06G22720,
OPUNC12G04320, OPUNC07G22220, OPUNC11G19350, OPUNC02G15370, EPlOPUG00000004249, OPUNC08G19710, OPUNC02G12990, OPUNC07G09330, OPUNC01G26720, OPUNC02G11500, OPUNC01G06620, OPUNC01G08160, OPUNC08G07410, OPUNC01G33760, OPUNC08G04310, OPUNC10G02900, OPUNC08G19170, OPUNC10G02600, OPUNC01G27900, OPUNC04G11960, OPUNC08G05920, EPlOPUG00000004177, OPUNC04G17060, OPUNC04G08620, OPUNC10G06380,
EPlOPUG00000000625, OPUNC05G09680, OPUNC09G11190, OPUNC04G26820, OPUNC12G15740, EPlOPUG00000001140, OPUNC12G14340, OPUNC01G25270, OPUNC04G26030, OPUNC05G22980, OPUNC07G06870, OPUNC06G03150, OPUNC03G00300, OPUNC01G05570, OPUNC05G13120, OPUNC02G26250, OPUNC08G20220, OPUNC03G28230, OPUNC04G18040, OPUNC08G21610, OPUNC01G36360, OPUNC06G04380, OPUNC02G28540, OPUNC11G04630, OPUNC06G08210,
OPUNC01G27350, OPUNC05G10110, OPUNC01G44760, OPUNC02G33350, OPUNC01G26940, OPUNC11G01130, OPUNC06G19420, OPUNC03G33440, OPUNC05G13330, OPUNC02G07310, OPUNC11G00120, OPUNC04G26010, OPUNC01G04370, OPUNC09G17670, OPUNC04G01870, OPUNC03G36740, OPUNC12G16090, OPUNC03G09090, OPUNC08G14520, OPUNC07G17740, OPUNC01G33160, OPUNC08G01140, OPUNC05G02880, OPUNC06G18310, OPUNC02G19670,
OPUNC03G19970, OPUNC06G17310, EPlOPUG00000001266, OPUNC07G23590, OPUNC09G09530, OPUNC08G08310, OPUNC08G17680, OPUNC12G09130, OPUNC11G17410, OPUNC12G04260, OPUNC04G07870, OPUNC09G08680, OPUNC06G04610, OPUNC04G15950, OPUNC07G13510, OPUNC10G06660, EPlOPUG00000003577, OPUNC09G14480, OPUNC05G00990, OPUNC05G21450, OPUNC09G12400, OPUNC02G28050, OPUNC08G10560, OPUNC05G00640, OPUNC12G11490,
OPUNC06G13700, OPUNC05G20840, OPUNC07G22360, OPUNC08G06390, OPUNC04G26740, OPUNC01G17070, OPUNC09G01970, OPUNC11G02630, OPUNC01G40880, OPUNC04G05300, OPUNC09G05240, OPUNC04G23180, OPUNC03G27690, EPlOPUG00000000053, OPUNC11G00820, OPUNC07G02220, OPUNC02G34240, OPUNC05G02980, OPUNC10G05220, OPUNC01G00460, OPUNC04G19630, OPUNC05G14900, OPUNC11G11400, OPUNC04G25740, OPUNC02G30320,
OPUNC08G21480, OPUNC10G02410, OPUNC06G22840, OPUNC08G18060, OPUNC01G19390, OPUNC05G14500, OPUNC06G14490, OPUNC06G11400, OPUNC04G10730, OPUNC02G18700, OPUNC06G09640, OPUNC02G27040, OPUNC02G18460, OPUNC03G09610, OPUNC10G16110, OPUNC06G14160, OPUNC01G36290, OPUNC12G04740, OPUNC05G01240, OPUNC02G19310, OPUNC05G12010, OPUNC05G25150, OPUNC01G13610, OPUNC08G10170, OPUNC01G43410,
OPUNC02G03530, OPUNC06G09620, OPUNC07G23840, OPUNC05G16510, OPUNC08G00990, OPUNC12G03550, OPUNC07G19590, OPUNC09G00170, OPUNC06G09780, OPUNC03G28450, OPUNC01G32790, OPUNC06G07010, OPUNC03G24710, OPUNC09G11930, OPUNC02G11860, OPUNC02G23910, OPUNC07G18900, OPUNC09G15950, OPUNC03G35750, OPUNC01G08250, OPUNC04G18280, OPUNC12G16730, OPUNC03G04010, OPUNC02G12840, OPUNC01G02280,
OPUNC02G01530, OPUNC01G40170, OPUNC02G16870, OPUNC02G09890, OPUNC09G10920, OPUNC02G01260, OPUNC06G25830, OPUNC03G00060, OPUNC01G38050, OPUNC06G14290, OPUNC02G10910, OPUNC01G36580, OPUNC07G21770, OPUNC07G02050, OPUNC03G15490, OPUNC01G24330, OPUNC01G35740, OPUNC03G35630, OPUNC06G03160, OPUNC03G12890, OPUNC12G11850, OPUNC05G03720, OPUNC08G09770, OPUNC01G25800, OPUNC07G05250,
OPUNC03G23810, OPUNC04G25310, OPUNC03G27650, OPUNC06G19790, OPUNC02G24650, OPUNC05G04740, OPUNC03G23150, OPUNC02G24590, EPlOPUG00000003129, OPUNC08G13990, OPUNC03G31760, OPUNC07G00740, OPUNC02G02240, OPUNC02G03890, OPUNC03G33680, OPUNC02G20650, OPUNC08G19740, OPUNC06G02440, OPUNC09G03940, OPUNC09G00960, OPUNC02G32120, OPUNC03G30610, OPUNC08G14070, OPUNC01G20170, OPUNC03G14320,
OPUNC09G14590, OPUNC01G02370, OPUNC09G13720, OPUNC10G13990, OPUNC07G03980, OPUNC03G18210, OPUNC03G00200, OPUNC08G03560, OPUNC09G16420, OPUNC05G11330, OPUNC01G44830, OPUNC04G27190, OPUNC09G11340, OPUNC10G08460, OPUNC05G03320, OPUNC12G16330, OPUNC09G15230, OPUNC03G26580, OPUNC12G06100, OPUNC01G06800, OPUNC12G12340, OPUNC09G08140, OPUNC04G14640, OPUNC01G33790, OPUNC05G06340,
OPUNC01G41340, OPUNC01G24280, EPlOPUG00000000675, OPUNC01G44770, OPUNC03G34450, OPUNC02G16770, OPUNC07G14470, OPUNC08G10030, OPUNC03G37710, OPUNC05G11370, NBP35, OPUNC05G24870, OPUNC04G26060, OPUNC03G06350, OPUNC12G10760, OPUNC03G22380, OPUNC02G01710, OPUNC02G22520, OPUNC02G09910, OPUNC06G07080, OPUNC06G01900, OPUNC11G04160, OPUNC06G05120, OPUNC12G16650, OPUNC04G25410,
OPUNC01G11050, OPUNC07G15090, OPUNC11G13100, OPUNC01G23200, OPUNC02G12330, OPUNC05G06890, OPUNC03G36770, OPUNC02G35480, OPUNC03G04250, OPUNC02G03050, OPUNC09G13180, OPUNC12G13370, OPUNC06G07780, OPUNC02G18110, OPUNC01G25000, OPUNC04G16640, OPUNC02G15010, OPUNC04G02860, OPUNC02G16040, OPUNC02G01440, OPUNC06G05010, OPUNC09G02190, OPUNC12G18380, OPUNC01G05730, OPUNC07G14360,
OPUNC11G08960, OPUNC07G11950, OPUNC01G26220, OPUNC05G01180, OPUNC04G24610, OPUNC07G18250, OPUNC01G43110, OPUNC06G13120, OPUNC07G20720, OPUNC03G37880, OPUNC06G09990, OPUNC02G24970, OPUNC01G22960, OPUNC09G18550, OPUNC03G16790, OPUNC09G15330, EPlOPUG00000005018, OPUNC02G07010, OPUNC03G03260, OPUNC07G24080, OPUNC06G16160, OPUNC10G00500, OPUNC03G09060, EPlOPUG00000002997, OPUNC07G18140,
OPUNC05G23770, OPUNC01G29840, OPUNC01G10240, OPUNC04G26380, EPlOPUG00000000889, OPUNC02G13910, OPUNC12G09920, OPUNC06G16090, OPUNC04G04460, EPlOPUG00000005148, EPlOPUG00000004418, OPUNC05G22870, OPUNC05G01040, OPUNC01G44710, OPUNC05G05630, OPUNC05G11870, OPUNC03G01780, EPlOPUG00000002272, OPUNC04G22450, EPlOPUG00000003532, OPUNC08G00920, OPUNC07G23490, OPUNC06G21210, OPUNC06G10690, EPlOPUG00000000642,
OPUNC05G09160, OPUNC02G20740, OPUNC01G09780, OPUNC08G14340, OPUNC12G11820, OPUNC04G06930, OPUNC07G13050, OPUNC06G09770, OPUNC03G29670, OPUNC04G14050, OPUNC08G18580, OPUNC09G14380, OPUNC09G18040, OPUNC06G22990, OPUNC03G33730, OPUNC03G33970, OPUNC11G05090, OPUNC03G34570, OPUNC01G01860, OPUNC01G02170, OPUNC02G18990, OPUNC02G05280, OPUNC08G11580, OPUNC02G33910, OPUNC01G14880
